EMBL GEMs Atopostipes suicloacalis DSM 15692: Oxidative Phosphorylation
Organism: Atopostipes suicloacalis DSM 15692
12 reactions and 8 genes.
The model file names no subsystems; reactions are grouped by the subsystem or pathway that their identifiers have in BiGG, VMH, KEGG or MetaCyc, so a group may be only a fragment of its pathway.

1. Calcium transport via ABC system, EC 3.6.3.8
   ATP [cytosol] + H2O [cytosol] + Calcium [extracellular space] -> ADP [cytosol] + Calcium [cytosol] + H+ [cytosol] + Phosphate [cytosol]
   Genes: WP_073297930.1

2. Cytochrome oxidase bo3 (ubiquinol-8: 2.5 protons)
   2.5 H+ [cytosol] + 0.5 O2 [cytosol] + Ubiquinol-8 [cytosol] -> H2O [cytosol] + Ubiquinone-8 [cytosol] + 2.5 H+ [extracellular space]

3. Glycerol-3-phosphate dehydrogenase (ubiquinone-8)
   Glycerol 3-phosphate + Ubiquinone-8 -> Dihydroxyacetone phosphate + Ubiquinol-8  (cytosol)
   Genes: WP_073298118.1

4. Glucose dehydrogenase (ubiquinone-8 as acceptor) (periplasm)
   Ubiquinone-8 [cytosol] + D-Glucose [periplasm] + H2O [periplasm] -> Ubiquinol-8 [cytosol] + D-Gluconate [periplasm] + H+ [periplasm]
   Genes: WP_073294801.1

5. NADPH Quinone Reductase (Ubiquinone-8)
   H+ + NADPH + Ubiquinone-8 -> NADP+ + Ubiquinol-8  (cytosol)
   Genes: WP_073298679.1

6. Pyruvate oxidase
   H2O + Pyruvate + Ubiquinone-8 -> Acetate + CO2 + Ubiquinol-8  (cytosol)
   Genes: WP_073298611.1

7. QRr
   H+ + NADPH + Ubiquinone -> NADP+ + Ubiquinol  (cytosol)
   Genes: WP_073298423.1

8. Thioredoxin reductase (NADPH), EC 1.8.1.9
   H+ + NADPH + Oxidized thioredoxin -> NADP+ + Reduced thioredoxin  (cytosol)
   Genes: WP_073297826.1 or WP_073298538.1

9. Cytochrome oxidase bd (menaquinol-8: 2 protons) (periplasm)
   2 H+ [cytosol] + Menaquinol 8 [cytosol] + 0.5 O2 [cytosol] -> H2O [cytosol] + Menaquinone 8 [cytosol] + 2 H+ [periplasm]

10. Glycerol-3-phosphate dehydrogenase (menaquinone-8)
   Glycerol 3-phosphate + Menaquinone 8 -> Dihydroxyacetone phosphate + Menaquinol 8  (cytosol)
   Genes: WP_073298118.1

11. Dimethyl sulfoxide reductase (Demethylmenaquinol 8)
   2-Demethylmenaquinol 8 [cytosol] + Dimethyl sulfoxide [extracellular space] -> 2-Demethylmenaquinone 8 [cytosol] + Dimethyl sulfide [extracellular space] + H2O [extracellular space]

12. Glycerol-3-phosphate dehydrogenase (demethylmenaquinone-8), EC 1.1.99.5
   2-Demethylmenaquinone 8 + Glycerol 3-phosphate -> 2-Demethylmenaquinol 8 + Dihydroxyacetone phosphate  (cytosol)
   Genes: WP_073298118.1

Genes: WP_073297930.1, WP_073298118.1, WP_073294801.1, WP_073298679.1, WP_073298611.1, WP_073298423.1, WP_073297826.1, WP_073298538.1